L-tryptophan degradation via kynurenine pathway in Coniochaeta pulveracea

Class: Amino-acid degradation. Proteins placed by automatic annotation (unreviewed entries).

Sub-pathway: L-kynurenine from L-tryptophan
Step 2 of 2: arylformamidase (EC 3.5.1.9). Genes: DL546_004238 (A0A420YAK4)
  N-formyl-L-kynurenine + H2O = L-kynurenine + formate + H(+) [RHEA:13009]
